Oryzalide A biosynthesis

Organism: Saccharum spontaneum
Source: Plant Reactome R-SSP-9610720; GO: diterpene phytoalexin biosynthetic process (GO:0051502)

Inferred computationally, by protein orthology, from the curated rice pathway; names of forms and residue numbers follow that pathway's proteins.

Part of: Secondary metabolism

Steps:

Step 1. ent-2alpha-hydroxyisokaurene biosynthesis
Inputs: NADPH + O2 + ent-isokaurene
Outputs: H2O + NADP+ + ent-2α-hydroxyisokaurene
Compartment: plastid stroma
Catalysed by: Homologues of ent-isokaurene C2-hydroxylase [plastid membrane], ent-isokaurene C2-hydroxylase activity (EC 1.14.14.76)
Where:
  ent-2α-hydroxyisokaurene = 2beta-hydroxy-ent-isokaurene
  Homologues of ent-isokaurene C2-hydroxylase = any of Sspon.01G0010360-1A, Sspon.01G0018650-3C, Sspon.01G0018650-1A, Sspon.01G0010360-3C, Sspon.01G0018650-4D, Sspon.01G0018650-1T

Genes (6): Sspon.01G0010360-1A, Sspon.01G0010360-3C, Sspon.01G0018650-1A, Sspon.01G0018650-1T, Sspon.01G0018650-3C, Sspon.01G0018650-4D